Organism: Papio anubis. Proteins placed by automatic annotation (unreviewed entries).

Sub-pathway: glutaryl-CoA from L-lysine
Step 1 of 6: saccharopine dehydrogenase (NADP(+), L-lysine-forming) (EC 1.5.1.8); saccharopine dehydrogenase (NAD(+), L-glutamate-forming) (EC 1.5.1.9). Genes: ENSPANG00000015986.3 (A0A2I3MDM8)
  L-saccharopine + NADP(+) + H2O = L-lysine + 2-oxoglutarate + NADPH + H(+) [RHEA:19373]
  L-saccharopine + NAD(+) + H2O = (S)-2-amino-6-oxohexanoate + L-glutamate + NADH + H(+) [RHEA:24520]
Step 1 of 6: saccharopine dehydrogenase (NAD(+), L-glutamate-forming) (EC 1.5.1.9); saccharopine dehydrogenase (NADP(+), L-lysine-forming) (EC 1.5.1.8). Genes: ENSPANG00000015986.3 (A0A096NRZ4)
  L-saccharopine + NAD(+) + H2O = (S)-2-amino-6-oxohexanoate + L-glutamate + NADH + H(+) [RHEA:24520]
  L-saccharopine + NADP(+) + H2O = L-lysine + 2-oxoglutarate + NADPH + H(+) [RHEA:19373]
Step 6 of 6: dihydrolipoyllysine-residue succinyltransferase (EC 2.3.1.61). Genes: ENSPANG00000024086.3 (A0A096NQA5)
  N(6)-[(R)-dihydrolipoyl]-L-lysyl-[protein] + succinyl-CoA = N(6)-[(R)-S(8)-succinyldihydrolipoyl]-L-lysyl-[protein] + CoA [RHEA:15213]

Not placed at a step:
Other members. Genes: ENSPANG00000015986.3 (A0A2I3LDB0)

Pathway: L-lysine degradation via saccharopine pathway (amino-acid degradation) in Papio anubis.
